Phospholipid metabolism in Propionibacterium acidifaciens F0233

Class: Lipid metabolism. Proteins placed by automatic annotation (unreviewed entries).

Other members. Genes: pgsA (HMPREF0682_0188, U2Q4Z0)
